Pathway: Cyanoamino acid metabolism - Edwardsiella hoshinae
KEGG pathway eho00460
Organism: Edwardsiella hoshinae (Prokaryotes > Bacteria > Enterobacteria > Edwardsiella)
Derived from the reference map by orthology, which does not show that the pathway is active here.
Only part of this genome's gene assignments is listed here.
Class: Metabolism > Metabolism of other amino acids

[Reactions]
L-Aspartate => L-Asparagine. ATP + L-Aspartate + Ammonia <=> AMP + Diphosphate + L-Asparagine (R00483, EC 6.3.1.1). Catalysed by aspartate--ammonia ligase: A9798_16855.
L-Asparagine => L-Aspartate. L-Asparagine + H2O <=> L-Aspartate + Ammonia (R00485, EC 3.5.1.1). Catalysed by L-asparaginase: A9798_06140, A9798_09565.
3-Cyano-L-alanine => gamma-Glutamyl-beta-cyanoalanine. 3-Cyano-L-alanine + L-Glutamate <=> gamma-Glutamyl-beta-cyanoalanine + H2O (R03970, EC 2.3.2.2). Catalysed by gamma-glutamyltranspeptidase / glutathione hydrolase: A9798_04595.
3-Aminopropiononitrile => gamma-Glutamyl-beta-aminopropiononitrile. 3-Aminopropiononitrile + L-Glutamate <=> gamma-Glutamyl-beta-aminopropiononitrile + H2O (R03971, EC 2.3.2.2). Catalysed by gamma-glutamyltranspeptidase / glutathione hydrolase: A9798_04595.
Dhurrin => (S)-4-Hydroxymandelonitrile. Dhurrin + H2O <=> (S)-4-Hydroxymandelonitrile + beta-D-Glucose (R10035, EC 3.2.1.21). Catalysed by beta-glucosidase: A9798_00115, A9798_02890, A9798_05330.
Glycine <=> L-Serine. 5,10-Methylenetetrahydrofolate + Glycine + H2O <=> Tetrahydrofolate + L-Serine (R00945, EC 2.1.2.1). Catalysed by glycine hydroxymethyltransferase: A9798_03140.
Prunasin => Mandelonitrile. Prunasin + H2O <=> Mandelonitrile + D-Glucose (R02558, EC 3.2.1.21). Catalysed by beta-glucosidase: A9798_00115, A9798_02890, A9798_05330.
Amygdalin => Prunasin. Prunasin + D-Glucose <=> Amygdalin + H2O (R02985, EC 3.2.1.21). Catalysed by beta-glucosidase: A9798_00115, A9798_02890, A9798_05330.
Lotaustralin => (2R)-2-Hydroxy-2-methylbutanenitrile. Lotaustralin + H2O <=> (2R)-2-Hydroxy-2-methylbutanenitrile + beta-D-Glucose (R10039, EC 3.2.1.21). Catalysed by beta-glucosidase: A9798_00115, A9798_02890, A9798_05330.
Linamarin => Acetone cyanohydrin. Linamarin + H2O <=> Acetone cyanohydrin + beta-D-Glucose (R10040, EC 3.2.1.21). Catalysed by beta-glucosidase: A9798_00115, A9798_02890, A9798_05330.
